Biosynthesis of unsaturated fatty acids - Pseudomonas mandelii
KEGG pathway pman01040
Organism: Pseudomonas mandelii (Prokaryotes > Bacteria > other Gammaproteobacteria > Pseudomonas)
The steps and any description are KEGG's general ones. This genome's genes are matched to them by orthology.
Class: Metabolism > Lipid metabolism

[Reactions]
  Palmitoyl-CoA => Hexadecanoic acid. Palmitoyl-CoA + H2O <=> CoA + Hexadecanoic acid (R01274, EC 3.1.2.2, 3.1.2.20, 3.1.2.-). Catalysed by acyl-CoA thioesterase I: OU5_1566; acyl-CoA thioesterase II: OU5_4267; acyl-CoA thioesterase: OU5_3546.
  Stearoyl-CoA => Oleoyl-CoA. Stearoyl-CoA + 2 Ferrocytochrome b5 + Oxygen + 2 H+ <=> Oleoyl-CoA + 2 Ferricytochrome b5 + 2 H2O (R02222, EC 1.14.19.1). Catalysed by stearoyl-CoA desaturase (Delta-9 desaturase): OU5_3271.
  Palmitoyl-CoA => Palmitoleoyl-CoA. Palmitoyl-CoA + 2 Ferrocytochrome b5 + Oxygen + 2 H+ <=> Palmitoleoyl-CoA + 2 Ferricytochrome b5 + 2 H2O (R12173, EC 1.14.19.1). Catalysed by stearoyl-CoA desaturase (Delta-9 desaturase): OU5_3271.
